Organism: Pan paniscus
Source: Rat Genome Database Pathway Ontology annotations
Evidence codes: ISO sequence orthology

Genes annotated directly: ISO from SMPDB (6):
PANK1, PPCS, COASY, VNN1, PPCDC, ENPP1

Pathway: pantothenic acid metabolic pathway
Those metabolic reactions involved in the synthesis, utilization and/or degradation of pantothenic acid or panthothenate, also known as vitamin B5 - a water-soluble vitamin. Vitamin B5 is the precursor to coenzyme A (CoA) which in turn, plays an essential role in fatty acids and pyruvate metabolism.
Identifier: PW:0000167
Parent terms: is a metabolic pathway of cofactors, vitamins, nutrients
